Clusters of the STRING functional association network
Organism: Bacillus subtilis subsp. subtilis str. 168

Potassium transport, and Diadenylate cyclase: ybbP, ybbR, ydaO, ktrD, ktrC, yojJ, yqfF, ktrA, ktrB, yxkD, cdnD
Potassium transport: ydaO, ktrD, ktrC, ktrA, ktrB, yxkD
Diadenylate cyclase, and cyclic-di-AMP phosphodiesterase activity: ybbP, ybbR, yojJ, yqfF, cdnD
Mixed, incl. Bile acid:sodium symporter, and Sodium:neurotransmitter symporter: yocR, yocS, yoyD, yodF, yrbD
Mixed, incl. Antiport, and Ferredoxin--NADP reductase, type 2: ndhF, ybcC, ybcF, ybcH, ybcI, yhaJ, fer, yufS, mrpA, mrpB, mrpC, mrpD, mrpE, mrpF, mrpG, yumC
Sodium:proton antiporter activity, and Antiport: mrpA, mrpB, mrpC, mrpD, mrpE, mrpF, mrpG
Mixed, incl. Na+-translocating membrane potential-generating system MpsC, and NADH-Ubiquinone oxidoreductase (complex I), chain 5 N-terminal: ndhF, ybcC, ybcF, ybcH, ybcI
Arginine metabolism, and Histidine metabolism: yjiA, ureC, ureB, ureA, rocC, rocB, hutP, hutH, hutU, hutI, hutG, hutM, argI, rocE, rocD, rocR
Arginine metabolism: rocC, rocB, argI, rocE, rocD, rocR
Formamide metabolic process: hutH, hutU, hutI, hutG, hutM
Mixed, incl. Amino acid/polyamine transporter I, and Amino acid transmembrane transporter activity: ybeC, gltP, yclG, ycsF, ycsG, ycsI, kipI, kipA, kipR, lipC, yczI, ydaB, ydeD, fra, gabP, ydzX, yeaC, yeaD, yebA, yecA, yfnC, yfnB, yfnA, yfmQ, yfiR, yfhJ, ygaE, bcaP, yhdH, yjcM, yjcN, ykbA, ykzB, ykoL, ykoM, ynzL, yneP, yneQ, yneT, ynfC, alsT, yobO, yraH, braB, ytnA, yugK, yuiF, yuzB, lysP, yvgT, yvbW, yveA, yvdT, ywiB, yweA
Mixed, incl. Amino acid/polyamine transporter I, and Amino acid transmembrane transporter activity: ybeC, gltP, ydeD, fra, gabP, ydzX, yeaC, yeaD, yebA, yecA, yfnC, yfnB, yfnA, yfmQ, yfhJ, ygaE, bcaP, yhdH, yjcM, yjcN, ykbA, ynzL, yneP, yneQ, yneT, ynfC, alsT, yobO, yraH, braB, ytnA, yuiF, yuzB, lysP, yvbW, yveA, yvdT, ywiB, yweA
Mixed, incl. Amino acid permease, and Neutral amino acid transmembrane transporter activity: ybeC, ydeD, fra, yecA, yfhJ, ygaE, bcaP, yhdH, yjcM, yjcN, ykbA, ynzL, yneP, yneQ, yneT, ynfC, alsT, yraH, braB, ytnA, yuiF, yuzB, lysP, yvbW, ywiB
Mixed, incl. Amino acid/polyamine transporter I, and Amino acid permease/ SLC12A domain: ybeC, ydeD, fra, yecA, ygaE, bcaP, yjcM, yjcN, ykbA, braB, ytnA, yuiF, yuzB, lysP, yvbW, ywiB
Mixed, incl. Amino acid/polyamine transporter I, and YdhG-like domain: ybeC, ydeD, fra, ykbA, yuiF, lysP, yvbW
Mixed, incl. Valine transport, and Putative amidase domain: ygaE, bcaP, yjcM, yjcN, braB, yuzB, ywiB
Mixed, incl. CoA binding domain, and acyl-CoA hydrolase activity: yfhJ, yneP, yneQ, yneT, ynfC
Mixed, incl. AAA domain (dynein-related subfamily), and Chlorocyclohexane and chlorobenzene degradation: gabP, ydzX, yeaC, yeaD, yebA, yfnB
Mixed, incl. 5-oxoprolinase (ATP-hydrolyzing) activity, and NRAMP family: yclG, ycsF, ycsG, ycsI, kipI, kipA, kipR, lipC, yczI, ydaB, yfiR, ykzB, ykoL, ykoM, yugK, yvgT
Mixed, incl. Butanol dehydrogenase-like, and Carbohydrate-binding/sugar hydrolysis domain: yclG, ydaB, yfiR, yugK, yvgT
5-oxoprolinase (ATP-hydrolyzing) activity, and NRAMP family: ycsF, ycsG, ycsI, kipI, kipA
Mixed, incl. MacB, ATP-binding domain, and FtsX-like permease family: ycbL, ycbM, ycbN, ycbO, yclH, yclI, swrC, kinA, yknU, yknV, yknW, yknX, yknY, yknZ, bceB, bceA, bceS, bceR, ytrF, ytrE, ytrD, ytrC, ytrB, ytrA, BSU_30466, ytqA, ytqB, yvrG, yvrH, yvrN, yvrO, yvrP, yvcS, yvcR, yvcQ, yvcP, yxeA, yxdM, yxdL, yxdK, yxdJ
Mixed, incl. MacB, ATP-binding domain, and FtsX-like permease family: ycbL, ycbM, ycbN, ycbO, yclH, yclI, kinA, bceB, bceA, bceS, bceR, ytrF, ytrE, ytrD, ytrC, ytrB, ytrA, BSU_30466, ytqA, ytqB, yvrG, yvrH, yvcS, yvcR, yvcQ, yvcP, yxeA, yxdM, yxdL, yxdK, yxdJ
Mixed, incl. Molecular transducer activity, and MacB, ATP-binding domain: ycbL, ycbM, ycbN, ycbO, yclH, yclI, kinA, bceB, bceA, bceS, bceR, yvrG, yvrH, yvcS, yvcR, yvcQ, yvcP, yxeA, yxdM, yxdL, yxdK, yxdJ
Mixed, incl. MacB, ATP-binding domain, and ABC transporter permease protein, BceB-type: yclH, yclI, bceB, bceA, bceS, bceR, yvcS, yvcR, yvcQ, yvcP, yxeA, yxdM, yxdL, yxdK, yxdJ
Mixed, incl. MacB, ATP-binding domain, and Protein autophosphorylation: yvcS, yvcR, yvcQ, yvcP, yxdL, yxdK, yxdJ
Mixed, incl. Signal transduction histidine kinase, dimerisation/phosphoacceptor domain, and ABC-2 family transporter protein: ycbL, ycbM, ycbN, ycbO, kinA, yvrG, yvrH
Mixed, incl. ABC transporter, acetoin utilisation, predicted permease Ytrc/YtrD, and MacB-like periplasmic core domain: ytrF, ytrE, ytrD, ytrC, ytrB, ytrA
Mixed, incl. Mtb iron assimilation by chelation, and Polysaccharide binding: yknU, yknV, yknW, yknX, yknY, yknZ
Mixed, incl. Phosphorelay response regulator activity, and Glycosyltransferase RgtA/B/C/D-like: yclJ, yclK, yfjR, csbB, yfhO, ykcB, ykcC, ykoG, ykoH, ykoI, ykoJ, ykzD, ykoS, ykoT, yngA, yngC, psiE, yrkQ, yrkP, yrkO, yrkN, yycA
Mixed, incl. Glycosyltransferase RgtA/B/C/D-like, and Glycosyltransferase 2-like: yclJ, yclK, yfjR, csbB, yfhO, ykcB, ykcC, ykoG, ykoH, ykoI, ykoJ, ykzD, ykoS, ykoT, yngA, yngC, yycA
Mixed, incl. GtrA-like protein, and Glycosyltransferase RgtA/B/C/D-like: csbB, yfhO, ykcB, ykcC, yngA, yngC
Mixed, incl. PepSY domain, and Transcription regulator SplA: ykoG, ykoH, ykoI, ykoJ, ykzD, ykoS, ykoT
Mixed, incl. Cysteine biosynthetic process from serine, and Ribonuclease III domain: cysE, cysS, mrnC, rlmB, yacP, ytkP
Mixed, incl. Domain of unknown function DUF418, and Response to starvation: psiE, yrkQ, yrkP, yrkO, yrkN
Mixed, incl. Signal transduction histidine kinase, subgroup 3, dimerisation and phosphoacceptor domain, and Transcription regulator LuxR, C-terminal: ydfH, ydfI, gutR, lplD, nosA, yfiJ, yfiK, yfiL, yfiM, yfiN, yhcY, yhcZ, yncE, yobD, des, desK, desR, csn, cypB, bscR, liaR, liaS, liaF, liaG, liaH, liaI, yvfU, yvfT, yvfS, yvfR, degU, degS, yxjO, yxjN, yxjM, yxjL, yxaL
Mixed, incl. Signal transduction histidine kinase, subgroup 3, dimerisation and phosphoacceptor domain, and Transcription regulator LuxR, C-terminal: ydfH, ydfI, yfiJ, yfiK, yfiL, yfiM, yfiN, des, desK, desR, liaR, liaS, liaF, liaG, liaH, liaI, yvfU, yvfT, yvfS, yvfR, degU, degS
Signal transduction histidine kinase, subgroup 3, dimerisation and phosphoacceptor domain, and Transcription regulator LuxR, C-terminal: ydfH, ydfI, yfiJ, yfiK, yfiL, yfiM, yfiN, des, desK, desR, yvfU, yvfT, yvfS, yvfR, degU, degS
Mixed, incl. Helix_turn_helix, Lux Regulon, and Histidine kinase: des, desK, desR, yvfU, yvfT, yvfS, yvfR
ABC-2 transporter, and Helix_turn_helix, Lux Regulon: yfiJ, yfiK, yfiL, yfiM, yfiN
